brassinosteroids inactivation

Organism: Anacardium occidentale
Source: CashewCyc enzyme list, placed on PMN pathways by enzyme name (computationally predicted pathway/genome database)

Reaction steps:
1. castasterone + 3'-phosphoadenylyl-sulfate => a castasterone-sulfate + adenosine 3',5'-bisphosphate (EC 2.8.2; RXN-10876)
   no enzyme is linked to this step in the database
2. brassinolide + 3'-phosphoadenylyl-sulfate => a brassinolide sulfate + adenosine 3',5'-bisphosphate (EC 2.8.2; RXN-10875)
   no enzyme is linked to this step in the database
3. brassinolide + UDP-α-D-glucose => brassinolide-23-O-glucoside + UDP + H+ (EC 2.4.1; RXNQT-4397)
   no enzyme is linked to this step in the database
4. castasterone + UDP-α-D-glucose => castasterone-23-O-glucoside + UDP + H+ (EC 2.4.1; RXNQT-4398)
   no enzyme is linked to this step in the database
5. brassinolide + dioxygen + a reduced two electron carrier => 26-hydroxybrassinolide + H2O + an oxidized electron carrier (RXN-11541)
   enzyme: brassinolide C-26 hydroxylase, encoded by Anaoc.0779s0006, Anaoc.0009s0394, Anaoc.1563s0001, Anaoc.0014s0894, Anaoc.0014s0895, Anaoc.0610s0005, Anaoc.0610s0006, Anaoc.0003s0453, Anaoc.0002s1760, Anaoc.0002s0689, Anaoc.0018s0249, Anaoc.0018s0597, Anaoc.0019s0364, Anaoc.0016s1439, Anaoc.0013s0543
6. castasterone + dioxygen + a reduced two electron carrier => 26-hydroxycastasterone + H2O + an oxidized electron carrier (EC 1.14.14; RXN-11540)
   enzyme: castasterone C-26 hydroxylase, encoded by Anaoc.0779s0006, Anaoc.0009s0394, Anaoc.1563s0001, Anaoc.0014s0894, Anaoc.0014s0895, Anaoc.0610s0005, Anaoc.0610s0006, Anaoc.0003s0453, Anaoc.0002s1760, Anaoc.0002s0689, Anaoc.0018s0249, Anaoc.0018s0597, Anaoc.0019s0364, Anaoc.0016s1439, Anaoc.0013s0543

Genes (15): Anaoc.0779s0006, Anaoc.0009s0394, Anaoc.1563s0001, Anaoc.0014s0894, Anaoc.0014s0895, Anaoc.0610s0005, Anaoc.0610s0006, Anaoc.0003s0453, Anaoc.0002s1760, Anaoc.0002s0689, Anaoc.0018s0249, Anaoc.0018s0597, Anaoc.0019s0364, Anaoc.0016s1439, Anaoc.0013s0543

Identifier: PWY-6546
Pathway class: Metabolite Inactivation; Metabolic Clusters; Plant Hormone Degradation
Linked pathways: brassinolide -> brassinosteroid biosynthesis II -> brassinosteroid biosynthesis I; castasterone -> brassinosteroid biosynthesis II -> brassinosteroid biosynthesis I
Evidence in the reference record: experimental
References: PMID 14605216, 16214889

Summary (from the reference record of this pathway):
Brassinosteroids (BR) are growth-promoting plant hormones. Brassinolide is the most active BR, whereas 26-hydroxybrassinolide is an inactive hormone [PMID 14605216]. Two CYP450s have been identified in Arabidopsis to inactivate BR, however via different biochemical mechanisms. CYP734A1 (previously called CYP72B1) was shown, biochemically and genetically, to be a C-26 hydroxylase that inactivates BR by converting brassinolide and castasteron to 26-hydroxybrassinolide and 26-hydroxycastasterone, respectively [PMID 14605216]. CYP72C1 is a homolog of CYP734A1. Although metabolite analysis of CYP72C1 over-expression mutant indicated that brassinolide, castasterone, 6-deoxocastasterone, 3-dehydro-6-deoxoteasterone, 6-deoxotyphasterol and typhasterol are all potential substrates of CYP72C1, no corresponding C-26 hydroxylation products was found [PMID 15773851]. The mode of action for CYP72C1 is unclear. In addition to 26-hydroxylation, BR may be inactivated by 23-O-glucosulation. Over-expression of the Arabidopsis UDP-glucosyltransferase UGT73C5 in Arabidopsis plants led to BR-deficient phenotypes. Feeding the UGT73C5-overexpressing plants with castasterone (CS) and brassinolide (BL) caused a two orders of magnitude increase of 23-O-glucosides of CS and BL. The results suggested a role of glucosylation by UGT73C5 in BR homeostasis [PMID 16214889]. A brassinosteroid sulfotransferase activity was also found in Arabidopsis which indicating another possible route of BR-inactivation [PMID 17039368].
